Organism: Elaeis guineensis
Source: MapMan bin assignment (PLAZA 5.0)

Genes assigned to this bin (1):
- p5.00_sc00341_p0004

MapMan bin: Protein homeostasis > autophagy > initiation complex > multifunctional scaffold component ATG11
Identifier: 19.3.1.3
Parent bin: Protein homeostasis > autophagy > initiation complex
